Fatty acid beta-oxidation in Myotis brandtii

Class: Lipid metabolism. Proteins placed by automatic annotation (unreviewed entries).

Member: carnitine O-palmitoyltransferase (EC 2.3.1.21). Genes: D623_10030849 (S7MQN5), D623_10003191 (S7PEW8)
  (R)-carnitine + hexadecanoyl-CoA = O-hexadecanoyl-(R)-carnitine + CoA [RHEA:12661]
Member: carnitine O-palmitoyltransferase (EC 2.3.1.21); carnitine O-octanoyltransferase (EC 2.3.1.137). Genes: D623_10020451 (S7Q3C6)
  (R)-carnitine + hexadecanoyl-CoA = O-hexadecanoyl-(R)-carnitine + CoA [RHEA:12661]
  octanoyl-CoA + (R)-carnitine = O-octanoyl-(R)-carnitine + CoA [RHEA:17177]
  4,8-dimethylnonanoyl-CoA + (R)-carnitine = O-4,8-dimethylnonanoyl-(R)-carnitine + CoA [RHEA:44860]
  tetradecanoyl-CoA + (R)-carnitine = O-tetradecanoyl-(R)-carnitine + CoA [RHEA:44832]
  (9Z)-tetradecenoyl-CoA + (R)-carnitine = O-(9Z)-tetradecenoyl-(R)-carnitine + CoA [RHEA:44848]
  eicosanoyl-CoA + (R)-carnitine = O-eicosanoyl-(R)-carnitine + CoA [RHEA:44844]
  (5Z)-tetradecenoyl-CoA + (R)-carnitine = O-(5Z)-tetradecenoyl-(R)-carnitine + CoA [RHEA:44852]
  (R)-carnitine + (9Z)-octadecenoyl-CoA = O-(9Z)-octadecenoyl-(R)-carnitine + CoA [RHEA:44856]
  decanoyl-CoA + (R)-carnitine = O-decanoyl-(R)-carnitine + CoA [RHEA:44828]
  (R)-carnitine + octadecanoyl-CoA = O-octadecanoyl-(R)-carnitine + CoA [RHEA:44840]
  dodecanoyl-CoA + (R)-carnitine = O-dodecanoyl-R-carnitine + CoA [RHEA:40279]
Member: enoyl-CoA hydratase (EC 4.2.1.17); long-chain-3-hydroxyacyl-CoA dehydrogenase (EC 1.1.1.211). Genes: D623_10031223 (S7N9Y3)
  a (3S)-3-hydroxyacyl-CoA = a (2E)-enoyl-CoA + H2O [RHEA:16105]
  a 4-saturated-(3S)-3-hydroxyacyl-CoA = a (3E)-enoyl-CoA + H2O [RHEA:20724]
  (3S)-hydroxyhexadecanoyl-CoA + NAD(+) = 3-oxohexadecanoyl-CoA + NADH + H(+) [RHEA:31159]
  (3S)-hydroxydecanoyl-CoA + NAD(+) = 3-oxodecanoyl-CoA + NADH + H(+) [RHEA:31187]
  (3S)-hydroxyoctanoyl-CoA + NAD(+) = 3-oxooctanoyl-CoA + NADH + H(+) [RHEA:31195]
  (3S)-hydroxyhexadecanoyl-CoA = (2E)-hexadecenoyl-CoA + H2O [RHEA:31163]
  (3S)-3-hydroxydodecanoyl-CoA + NAD(+) = 3-oxododecanoyl-CoA + NADH + H(+) [RHEA:31179]
  (3S)-hydroxytetradecanoyl-CoA + NAD(+) = 3-oxotetradecanoyl-CoA + NADH + H(+) [RHEA:31167]
  (3S)-hydroxyoctanoyl-CoA = (2E)-octenoyl-CoA + H2O [RHEA:31199]
  (3S)-3-hydroxydodecanoyl-CoA = (2E)-dodecenoyl-CoA + H2O [RHEA:31075]
  1'-[1,2-di-(9Z,12Z-octadecadienoyl)-sn-glycero-3-phospho]-3'-[1-(9Z,12Z-octadecadienoyl)-sn-glycero-3-phospho]-glycerol + (9Z,12Z)-octadecadienoyl-CoA = 1',3'-bis-[1,2-di-(9Z,12Z-octadecadienoyl)-sn-glycero-3-phospho]-glycerol + CoA [RHEA:43672]
  1'-[1,2-di-(9Z,12Z-octadecadienoyl)-sn-glycero-3-phospho]-3'-[1-(9Z,12Z-octadecadienoyl)-sn-glycero-3-phospho]-glycerol + (9Z)-octadecenoyl-CoA = 1'-[1,2-di-(9Z,12Z-octadecadienoyl)-sn-glycero-3-phospho]-3'-[1-(9Z,12Z-octadecadienoyl)-2-(9Z-octadecenoyl)-sn-glycero-3-phospho]-glycerol + CoA [RHEA:43676]
  1'-[1,2-di-(9Z,12Z-octadecadienoyl)-sn-glycero-3-phospho]-3'-[1-(9Z,12Z-octadecadienoyl)-sn-glycero-3-phospho]-glycerol + hexadecanoyl-CoA = 1'-[1,2-di-(9Z,12Z-octadecadienoyl)-sn-glycero-3-phospho]-3'-[1-(9Z,12Z-octadecadienoyl)-2-hexadecanoyl-sn-glycero-3-phospho]-glycerol + CoA [RHEA:43680]
  a long-chain (3S)-3-hydroxy fatty acyl-CoA + NAD(+) = a long-chain 3-oxo-fatty acyl-CoA + NADH + H(+) [RHEA:52656]
Member: 3-hydroxyacyl-CoA dehydrogenase (EC 1.1.1.35); enoyl-CoA hydratase (EC 4.2.1.17); Delta(3)-Delta(2)-enoyl-CoA isomerase (EC 5.3.3.8). Genes: D623_10015009 (S7MHJ3)
  a (3S)-3-hydroxyacyl-CoA + NAD(+) = a 3-oxoacyl-CoA + NADH + H(+) [RHEA:22432]
  a 4-saturated-(3S)-3-hydroxyacyl-CoA = a (3E)-enoyl-CoA + H2O [RHEA:20724]
  a (3E)-enoyl-CoA = a 4-saturated (2E)-enoyl-CoA [RHEA:45228]
  a (3Z)-enoyl-CoA = a 4-saturated (2E)-enoyl-CoA [RHEA:45900]
  (3S)-hydroxyhexadecanoyl-CoA + NAD(+) = 3-oxohexadecanoyl-CoA + NADH + H(+) [RHEA:31159]
  (3S)-hydroxyhexanoyl-CoA = (2E)-hexenoyl-CoA + H2O [RHEA:30547]
  (3S)-hydroxydecanoyl-CoA = (2E)-decenoyl-CoA + H2O [RHEA:31191]
  (3S)-hydroxydecanoyl-CoA + NAD(+) = 3-oxodecanoyl-CoA + NADH + H(+) [RHEA:31187]
  (3E)-decenoyl-CoA = (2E)-decenoyl-CoA [RHEA:45752]
  (3E)-hexenoyl-CoA = (2E)-hexenoyl-CoA [RHEA:45736]
  (3S)-hydroxyhexadecanoyl-CoA = (2E)-hexadecenoyl-CoA + H2O [RHEA:31163]
  (3E,5Z)-tetradecadienoyl-CoA = (2E,5Z)-tetradecadienoyl-CoA [RHEA:47464]
  (3E,5Z)-octadienoyl-CoA = (2E,5Z)-octadienoyl-CoA [RHEA:49932]
  (3Z)-hexenoyl-CoA = (2E)-hexenoyl-CoA [RHEA:45748]
  (2S,3S)-3-hydroxy-2-methylbutanoyl-CoA = (2E)-2-methylbut-2-enoyl-CoA + H2O [RHEA:31119]
  (2E)-hexadecenedioyl-CoA + H2O = (3S)-hydroxyhexadecanedioyl-CoA [RHEA:40259]
  (3S)-hydroxyhexadecanedioyl-CoA + NAD(+) = 3-oxohexadecanedioyl-CoA + NADH + H(+) [RHEA:40267]
Member. Genes: D623_10023853 (S7MJ01)
  4,8-dimethylnonanoyl-CoA + (R)-carnitine = O-4,8-dimethylnonanoyl-(R)-carnitine + CoA [RHEA:44860]
Member. Genes: D623_10003658 (S7NT98)
  (3E,5Z)-octadienoyl-CoA = (2E,4E)-octadienoyl-CoA [RHEA:45244]
  (3E,5Z,8Z,11Z,14Z)-eicosapentaenoyl-CoA = (2E,4E,8Z,11Z,14Z)-eicosapentaenoyl-CoA [RHEA:45224]
Other members. Genes: D623_10017662 (S7NFG0), D623_10021257 (S7NWJ6)
